PpGpp biosynthesis in Peptococcus niger

Class: Purine metabolism. Proteins placed by automatic annotation (unreviewed entries).

Sub-pathway: ppGpp from GTP
Step 1 of 2: GTP diphosphokinase (EC 2.7.6.5). Genes: SAMN04489866_10737 (A0A1G6XNF4)
  GTP + ATP = guanosine 3'-diphosphate 5'-triphosphate + AMP [RHEA:22088]

Not placed at a step:
Other members. Genes: SAMN04489866_10830 (A0A1G6Y0W9)
